Organism: Aquilegia oxysepala
Source: MapMan bin assignment (PLAZA 5.0)

Genes assigned to this bin (1):
- Aqoxy1G01111

MapMan bin: DNA damage response > homologous recombination repair (HR) > Smc5-Smc6 complex > NSE5-NSE6 subcomplex > component NSE5
Identifier: 14.3.6.3.1
Parent bin: DNA damage response > homologous recombination repair (HR) > Smc5-Smc6 complex > NSE5-NSE6 subcomplex
